DNA damage response > homologous recombination repair (HR) > BRCC DNA-damage response complex
Zoysia japonica ssp. nagirizaki, MapMan bin assignment (PLAZA 5.0)

Identifier: 14.3.2
Parent bin: DNA damage response > homologous recombination repair (HR)
Child terms with annotated genes: DNA damage response > homologous recombination repair (HR) > BRCC DNA-damage response complex > component BRCC36 (1); DNA damage response > homologous recombination repair (HR) > BRCC DNA-damage response complex > component BRCC45 (2); DNA damage response > homologous recombination repair (HR) > BRCC DNA-damage response complex > component NBA1 (1)

DNA damage response > homologous recombination repair (HR) > BRCC DNA-damage response complex > component BRCC36 (1):
- Zjn_sc00027.1.g03060.1.sm.mkhc

DNA damage response > homologous recombination repair (HR) > BRCC DNA-damage response complex > component BRCC45 (2):
Zjn_sc00068.1.g03150.1.sm.mkhc Zjn_sc00008.1.g00640.1.sm.mkhc

DNA damage response > homologous recombination repair (HR) > BRCC DNA-damage response complex > component NBA1 (1):
- Zjn_sc01391.1.g00010.1.sm.mkhc
